Glutathione metabolism in Rasamsonia emersonii CBS 393.64

Class: Sulfur metabolism. Proteins placed by automatic annotation (unreviewed entries).

Member: glutathione gamma-glutamate hydrolase (EC 3.4.19.13); gamma-glutamyltransferase (EC 2.3.2.2). Genes: T310_10207 (A0A0F4YDN3)
  an S-substituted glutathione + H2O = an S-substituted L-cysteinylglycine + L-glutamate [RHEA:59468]
  an N-terminal (5-L-glutamyl)-[peptide] + an alpha-amino acid = 5-L-glutamyl amino acid + an N-terminal L-alpha-aminoacyl-[peptide] [RHEA:23904]
  glutathione + H2O = L-cysteinylglycine + L-glutamate [RHEA:28807]
